Clusters of the STRING functional association network
Organism: Diploscapter pachys
Each line gives the genes, then the name.

WR25_00186 (Uncharacterized protein); WR25_10770 (EGF-like domain-containing protein); WR25_25538 (Uncharacterized protein); WR25_26527 (Uncharacterized protein); WR25_01780 (Uncharacterized protein); WR25_11330 (Uncharacterized protein); WR25_01232 (Uncharacterized protein); WR25_24124 (Uncharacterized protein); WR25_03496 (Uncharacterized protein); WR25_02638 (Uncharacterized protein); WR25_01220 (Uncharacterized protein); WR25_07407 (Glyco_18 domain-containing protein); WR25_20910 (Uncharacterized protein); WR25_19120 (Uncharacterized protein); WR25_17060 (Uncharacterized protein); WR25_12581 (Uncharacterized protein); WR25_18655 (Uncharacterized protein); WR25_02392 (BED-type domain-containing protein); WR25_20509 (Uncharacterized protein); WR25_18238 (Uncharacterized protein); WR25_09177 (Uncharacterized protein) -> Mixed, incl. Chitinase activity, and ECM proteoglycans
WR25_00186 (Uncharacterized protein); WR25_10770 (EGF-like domain-containing protein); WR25_25538 (Uncharacterized protein); WR25_01780 (Uncharacterized protein); WR25_11330 (Uncharacterized protein); WR25_24124 (Uncharacterized protein); WR25_01220 (Uncharacterized protein); WR25_07407 (Glyco_18 domain-containing protein); WR25_20910 (Uncharacterized protein); WR25_12581 (Uncharacterized protein); WR25_18655 (Uncharacterized protein); WR25_20509 (Uncharacterized protein); WR25_18238 (Uncharacterized protein) -> Mixed, incl. Chitinase activity, and Tox-GHH domain
WR25_10770 (EGF-like domain-containing protein); WR25_25538 (Uncharacterized protein); WR25_24124 (Uncharacterized protein); WR25_07407 (Glyco_18 domain-containing protein); WR25_12581 (Uncharacterized protein); WR25_18655 (Uncharacterized protein); WR25_20509 (Uncharacterized protein) -> Chitinase activity, and Tox-GHH domain
WR25_03496 (Uncharacterized protein); WR25_02638 (Uncharacterized protein); WR25_19120 (Uncharacterized protein); WR25_17060 (Uncharacterized protein); WR25_09177 (Uncharacterized protein) -> CUB domain, and Zinc finger, nuclear hormone receptor-type
WR25_13736 (Uncharacterized protein); WR25_07128 (Uncharacterized protein); WR25_04933 (Uncharacterized protein); WR25_11770 (Uncharacterized protein); WR25_23198 (Metalloendopeptidase); WR25_02625 (Uncharacterized protein); WR25_26071 (G_PROTEIN_RECEP_F1_2 domain-containing protein); WR25_18940 (Uncharacterized protein); WR25_21506 (G_PROTEIN_RECEP_F1_2 domain-containing protein); WR25_15638 (Uncharacterized protein); WR25_25723 (G_PROTEIN_RECEP_F1_2 domain-containing protein); WR25_18608 (C2 domain-containing protein); WR25_19519 (DH domain-containing protein) -> Mostly uncharacterized, incl. Rho guanine nucleotide exchange factor 10/17, and Positive regulation of development, heterochronic
WR25_11770 (Uncharacterized protein); WR25_26071 (G_PROTEIN_RECEP_F1_2 domain-containing protein); WR25_18940 (Uncharacterized protein); WR25_21506 (G_PROTEIN_RECEP_F1_2 domain-containing protein); WR25_15638 (Uncharacterized protein); WR25_25723 (G_PROTEIN_RECEP_F1_2 domain-containing protein) -> Mixed, incl. Steroid hormone binding, and Positive regulation of protein secretion
WR25_24288 (Uncharacterized protein); WR25_13954 (Uncharacterized protein); WR25_10834 (Uncharacterized protein); WR25_19025 (Uncharacterized protein); WR25_13092 (Uncharacterized protein); WR25_22675 (C-type lectin domain-containing protein); WR25_26771 (VWFA domain-containing protein); WR25_09263 (Sulfhydryl oxidase); WR25_14506 (Uncharacterized protein); WR25_02771 (Sulfhydryl oxidase); WR25_09278 (Uncharacterized protein); WR25_03787 (Uncharacterized protein) -> Mixed, incl. Glycoside hydrolase, family 25, and Sulfhydryl oxidase, Trx-like domain
WR25_24288 (Uncharacterized protein); WR25_10834 (Uncharacterized protein); WR25_26771 (VWFA domain-containing protein); WR25_14506 (Uncharacterized protein); WR25_09278 (Uncharacterized protein) -> Von Willebrand factor (vWF) type A domain, and Innate immune response
WR25_03809 (Protein kinase domain-containing protein); WR25_00184 (Protein kinase domain-containing protein); WR25_05056 (Protein kinase domain-containing protein); WR25_12844 (CYCLIN domain-containing protein); WR25_24605 (Protein kinase domain-containing protein); WR25_24583 (Protein kinase domain-containing protein); WR25_10291 (Protein kinase domain-containing protein); WR25_17990 (CYCLIN domain-containing protein); WR25_04372 (Cyclin N-terminal domain-containing protein); WR25_03287 (ANK_REP_REGION domain-containing protein); WR25_00816 (CYCLIN domain-containing protein); WR25_00815 (CYCLIN domain-containing protein); WR25_19448 (Uncharacterized protein); WR25_15776 (Uncharacterized protein); WR25_26606 (Uncharacterized protein); WR25_07354 (Uncharacterized protein); WR25_06787 (ANK_REP_REGION domain-containing protein); WR25_00039 (DB domain-containing protein); WR25_06848 (Protein kinase domain-containing protein); WR25_14303 (Protein kinase domain-containing protein); WR25_14834 (Uncharacterized protein); WR25_14835 (Uncharacterized protein); WR25_22073 (Protein kinase domain-containing protein); WR25_07282 (Protein kinase domain-containing protein); WR25_02539 (Protein kinase domain-containing protein); WR25_07175 (Protein kinase domain-containing protein); WR25_03324 (Protein kinase domain-containing protein); WR25_22230 (Uncharacterized protein); WR25_24524 (Uncharacterized protein); WR25_07258 (ANK_REP_REGION domain-containing protein); WR25_16589 (Protein kinase domain-containing protein); WR25_08956 (Protein kinase domain-containing protein); WR25_01535 (Protein kinase domain-containing protein); WR25_18282 (BTB domain-containing protein); WR25_13772 (Uncharacterized protein); WR25_11372 (Protein kinase domain-containing protein); WR25_12998 (Protein kinase domain-containing protein); WR25_05976 (C2 domain-containing protein); WR25_11799 (Uncharacterized protein); WR25_12073 (Protein kinase domain-containing protein); WR25_18240 (Protein kinase domain-containing protein) -> Mixed, incl. Serine/threonine-protein kinase Atg1-like, and Cyclin-dependent protein kinase activity
WR25_05056 (Protein kinase domain-containing protein); WR25_24605 (Protein kinase domain-containing protein); WR25_24583 (Protein kinase domain-containing protein); WR25_10291 (Protein kinase domain-containing protein); WR25_03287 (ANK_REP_REGION domain-containing protein); WR25_15776 (Uncharacterized protein); WR25_26606 (Uncharacterized protein); WR25_07354 (Uncharacterized protein); WR25_06787 (ANK_REP_REGION domain-containing protein); WR25_00039 (DB domain-containing protein); WR25_14303 (Protein kinase domain-containing protein); WR25_07282 (Protein kinase domain-containing protein); WR25_02539 (Protein kinase domain-containing protein); WR25_07175 (Protein kinase domain-containing protein); WR25_03324 (Protein kinase domain-containing protein); WR25_22230 (Uncharacterized protein); WR25_24524 (Uncharacterized protein); WR25_07258 (ANK_REP_REGION domain-containing protein); WR25_16589 (Protein kinase domain-containing protein); WR25_08956 (Protein kinase domain-containing protein); WR25_01535 (Protein kinase domain-containing protein); WR25_18282 (BTB domain-containing protein); WR25_13772 (Uncharacterized protein); WR25_11372 (Protein kinase domain-containing protein); WR25_12998 (Protein kinase domain-containing protein); WR25_11799 (Uncharacterized protein); WR25_12073 (Protein kinase domain-containing protein) -> Mixed, incl. Serine/threonine-protein kinase Atg1-like, and Phage lysozyme
WR25_05056 (Protein kinase domain-containing protein); WR25_24605 (Protein kinase domain-containing protein); WR25_03287 (ANK_REP_REGION domain-containing protein); WR25_06787 (ANK_REP_REGION domain-containing protein); WR25_00039 (DB domain-containing protein); WR25_14303 (Protein kinase domain-containing protein); WR25_02539 (Protein kinase domain-containing protein); WR25_07175 (Protein kinase domain-containing protein); WR25_22230 (Uncharacterized protein); WR25_24524 (Uncharacterized protein); WR25_07258 (ANK_REP_REGION domain-containing protein); WR25_01535 (Protein kinase domain-containing protein); WR25_18282 (BTB domain-containing protein); WR25_13772 (Uncharacterized protein); WR25_12073 (Protein kinase domain-containing protein) -> Mixed, incl. Positive regulation of MAP kinase activity, and Serine/threonine-protein kinase Atg1-like
WR25_05056 (Protein kinase domain-containing protein); WR25_00039 (DB domain-containing protein); WR25_02539 (Protein kinase domain-containing protein); WR25_18282 (BTB domain-containing protein); WR25_13772 (Uncharacterized protein); WR25_12073 (Protein kinase domain-containing protein) -> Mixed, incl. Regulator of chromosome condensation (RCC1) repeat, and Positive regulation of MAP kinase activity
WR25_24605 (Protein kinase domain-containing protein); WR25_03287 (ANK_REP_REGION domain-containing protein); WR25_06787 (ANK_REP_REGION domain-containing protein); WR25_14303 (Protein kinase domain-containing protein); WR25_07258 (ANK_REP_REGION domain-containing protein) -> Ecdysis, collagen and cuticulin-based cuticle, and Serine/threonine-protein kinase Atg1-like
WR25_24583 (Protein kinase domain-containing protein); WR25_10291 (Protein kinase domain-containing protein); WR25_15776 (Uncharacterized protein); WR25_26606 (Uncharacterized protein); WR25_16589 (Protein kinase domain-containing protein); WR25_11799 (Uncharacterized protein) -> Phage lysozyme, and Serine/threonine-protein kinase Atg1-like
WR25_03809 (Protein kinase domain-containing protein); WR25_00184 (Protein kinase domain-containing protein); WR25_12844 (CYCLIN domain-containing protein); WR25_17990 (CYCLIN domain-containing protein); WR25_04372 (Cyclin N-terminal domain-containing protein); WR25_00816 (CYCLIN domain-containing protein); WR25_00815 (CYCLIN domain-containing protein); WR25_19448 (Uncharacterized protein); WR25_06848 (Protein kinase domain-containing protein); WR25_14834 (Uncharacterized protein); WR25_14835 (Uncharacterized protein); WR25_22073 (Protein kinase domain-containing protein); WR25_05976 (C2 domain-containing protein); WR25_18240 (Protein kinase domain-containing protein) -> Mixed, incl. Regulation of neuron remodeling, and HCNGP-like protein
WR25_03809 (Protein kinase domain-containing protein); WR25_00816 (CYCLIN domain-containing protein); WR25_00815 (CYCLIN domain-containing protein); WR25_14835 (Uncharacterized protein); WR25_18240 (Protein kinase domain-containing protein) -> HCNGP-like protein, and Cyclin/Cyclin-like subunit Ssn8
WR25_12844 (CYCLIN domain-containing protein); WR25_17990 (CYCLIN domain-containing protein); WR25_04372 (Cyclin N-terminal domain-containing protein); WR25_06848 (Protein kinase domain-containing protein); WR25_22073 (Protein kinase domain-containing protein) -> Regulation of neuron remodeling, and Regulation of transcription involved in G1/S transition of mitotic cell cycle
WR25_10069 (Protein kinase domain-containing protein); WR25_00134 (HECT domain-containing protein); WR25_02007 (Uncharacterized protein); WR25_03252 (Uncharacterized protein); WR25_03251 (Uncharacterized protein); WR25_27227 (PPM-type phosphatase domain-containing protein); WR25_20561 (Uncharacterized protein); WR25_19301 (Uncharacterized protein); WR25_09276 (JmjC domain-containing protein); WR25_11025 (Uncharacterized protein); WR25_03553 (Uncharacterized protein); WR25_10923 (Uncharacterized protein); WR25_11814 (Uncharacterized protein); WR25_03639 (RING-type domain-containing protein); WR25_12660 (Uncharacterized protein); WR25_07415 (RING-type domain-containing protein); WR25_19217 (Uncharacterized protein); WR25_03198 (Lipase maturation factor); WR25_20095 (RING-type domain-containing protein); WR25_10664 (Uncharacterized protein); WR25_24520 (MUTSd domain-containing protein); WR25_04490 (Uncharacterized protein); WR25_25082 (PNPLA domain-containing protein); WR25_11173 (ZnF_CDGSH domain-containing protein); WR25_24217 (Uncharacterized protein); WR25_03684 (Uncharacterized protein); WR25_10863 (JmjC domain-containing protein); WR25_11002 (Uncharacterized protein); WR25_14973 (Uncharacterized protein); WR25_22767 (PNPLA domain-containing protein); WR25_12889 (Uncharacterized protein); WR25_26403 (Uncharacterized protein) -> Mixed, incl. MitoNEET, CDGSH iron-sulfur domain, and Regulator of chromosome condensation, RCC1
WR25_00134 (HECT domain-containing protein); WR25_02007 (Uncharacterized protein); WR25_03252 (Uncharacterized protein); WR25_03251 (Uncharacterized protein); WR25_27227 (PPM-type phosphatase domain-containing protein); WR25_20561 (Uncharacterized protein); WR25_19301 (Uncharacterized protein); WR25_09276 (JmjC domain-containing protein); WR25_11025 (Uncharacterized protein); WR25_03553 (Uncharacterized protein); WR25_10923 (Uncharacterized protein); WR25_11814 (Uncharacterized protein); WR25_12660 (Uncharacterized protein); WR25_19217 (Uncharacterized protein); WR25_03198 (Lipase maturation factor); WR25_20095 (RING-type domain-containing protein); WR25_04490 (Uncharacterized protein); WR25_11173 (ZnF_CDGSH domain-containing protein); WR25_24217 (Uncharacterized protein); WR25_03684 (Uncharacterized protein); WR25_10863 (JmjC domain-containing protein); WR25_14973 (Uncharacterized protein) -> Mixed, incl. MitoNEET, CDGSH iron-sulfur domain, and Regulator of chromosome condensation, RCC1
WR25_00134 (HECT domain-containing protein); WR25_27227 (PPM-type phosphatase domain-containing protein); WR25_09276 (JmjC domain-containing protein); WR25_11025 (Uncharacterized protein); WR25_03553 (Uncharacterized protein); WR25_11814 (Uncharacterized protein); WR25_12660 (Uncharacterized protein); WR25_20095 (RING-type domain-containing protein); WR25_03684 (Uncharacterized protein); WR25_10863 (JmjC domain-containing protein); WR25_14973 (Uncharacterized protein) -> Cupin-like domain 8, and Regulator of chromosome condensation, RCC1
WR25_09276 (JmjC domain-containing protein); WR25_11025 (Uncharacterized protein); WR25_03553 (Uncharacterized protein); WR25_12660 (Uncharacterized protein); WR25_10863 (JmjC domain-containing protein); WR25_14973 (Uncharacterized protein) -> Cupin-like domain 8, and Regulator of chromosome condensation, RCC1
WR25_00134 (HECT domain-containing protein); WR25_27227 (PPM-type phosphatase domain-containing protein); WR25_11814 (Uncharacterized protein); WR25_20095 (RING-type domain-containing protein); WR25_03684 (Uncharacterized protein) -> Zinc finger, NF-X1-type, and Nucleoside diphosphate kinase-like domain
WR25_02007 (Uncharacterized protein); WR25_03252 (Uncharacterized protein); WR25_10923 (Uncharacterized protein); WR25_19217 (Uncharacterized protein); WR25_03198 (Lipase maturation factor); WR25_04490 (Uncharacterized protein); WR25_24217 (Uncharacterized protein) -> Mixed, incl. Malate transport, and TraB/PryY-like
WR25_10069 (Protein kinase domain-containing protein); WR25_03639 (RING-type domain-containing protein); WR25_07415 (RING-type domain-containing protein); WR25_10664 (Uncharacterized protein); WR25_24520 (MUTSd domain-containing protein); WR25_25082 (PNPLA domain-containing protein); WR25_11002 (Uncharacterized protein); WR25_22767 (PNPLA domain-containing protein); WR25_12889 (Uncharacterized protein); WR25_26403 (Uncharacterized protein) -> Mixed, incl. Chloride channel inhibitor activity, and Beta-N-acetylglucosaminidase
WR25_10069 (Protein kinase domain-containing protein); WR25_25082 (PNPLA domain-containing protein); WR25_22767 (PNPLA domain-containing protein); WR25_12889 (Uncharacterized protein); WR25_26403 (Uncharacterized protein) -> Arachidonic acid metabolic process, and Chloride channel inhibitor activity
WR25_26160 (Uncharacterized protein); WR25_08851 (MIT domain-containing protein); WR25_20470 (Uncharacterized protein); WR25_07834 (Nudix hydrolase domain-containing protein); WR25_08122 (Uncharacterized protein); WR25_23871 (Uncharacterized protein); WR25_20592 (Nudix hydrolase domain-containing protein); WR25_05359 (MIT domain-containing protein); WR25_02290 (E2F_TDP domain-containing protein); WR25_19023 (Uncharacterized protein); WR25_11804 (Uncharacterized protein); WR25_12599 (Uncharacterized protein); WR25_09222 (Uncharacterized protein); WR25_13006 (Ig-like domain-containing protein); WR25_03596 (Uncharacterized protein); WR25_20278 (Telomere_reg-2 domain-containing protein); WR25_17737 (Uncharacterized protein); WR25_03019 (RING-type domain-containing protein); WR25_26411 (Uncharacterized protein) -> Mixed, incl. Zinc finger, C2HC type, and Protein of unknown function (DUF2615)
WR25_08851 (MIT domain-containing protein); WR25_20470 (Uncharacterized protein); WR25_07834 (Nudix hydrolase domain-containing protein); WR25_23871 (Uncharacterized protein); WR25_20592 (Nudix hydrolase domain-containing protein); WR25_05359 (MIT domain-containing protein); WR25_11804 (Uncharacterized protein); WR25_12599 (Uncharacterized protein); WR25_09222 (Uncharacterized protein); WR25_13006 (Ig-like domain-containing protein); WR25_20278 (Telomere_reg-2 domain-containing protein); WR25_03019 (RING-type domain-containing protein); WR25_26411 (Uncharacterized protein) -> Mixed, incl. Protein of unknown function (DUF2615), and MITD1, C-terminal phospholipase D-like domain
WR25_08851 (MIT domain-containing protein); WR25_23871 (Uncharacterized protein); WR25_05359 (MIT domain-containing protein); WR25_20278 (Telomere_reg-2 domain-containing protein); WR25_26411 (Uncharacterized protein) -> MITD1, C-terminal phospholipase D-like domain, and Telomere length regulation protein
WR25_26160 (Uncharacterized protein); WR25_08122 (Uncharacterized protein); WR25_02290 (E2F_TDP domain-containing protein); WR25_19023 (Uncharacterized protein); WR25_03596 (Uncharacterized protein) -> Zinc finger, C2HC type, and E2F Family
WR25_04102 (Protein kinase domain-containing protein); WR25_13812 (Uncharacterized protein); WR25_24070 (Protein kinase domain-containing protein); WR25_10749 (Protein kinase domain-containing protein); WR25_22406 (Protein kinase domain-containing protein); WR25_18778 (Protein kinase domain-containing protein); WR25_02954 (Protein kinase domain-containing protein); WR25_01919 (Uncharacterized protein); WR25_01681 (Ig-like domain-containing protein); WR25_13033 (Uncharacterized protein); WR25_13348 (Uncharacterized protein); WR25_08904 (Uncharacterized protein); WR25_08905 (Uncharacterized protein); WR25_18098 (Uncharacterized protein); WR25_16246 (Uncharacterized protein); WR25_00364 (Uncharacterized protein); WR25_06662 (Uncharacterized protein); WR25_12605 (Uncharacterized protein); WR25_20241 (Uncharacterized protein); WR25_09440 (Uncharacterized protein); WR25_21580 (Uncharacterized protein); WR25_01552 (Protein kinase domain-containing protein); WR25_23504 (Uncharacterized protein); WR25_19395 (Uncharacterized protein); WR25_26636 (Protein kinase domain-containing protein); WR25_05967 (Uncharacterized protein); WR25_04019 (Uncharacterized protein); WR25_01228 (Protein kinase domain-containing protein); WR25_04755 (Protein kinase domain-containing protein); WR25_22896 (TyrKc domain-containing protein); WR25_22899 (Protein kinase domain-containing protein); WR25_04125 (Protein kinase domain-containing protein); WR25_16368 (Protein kinase domain-containing protein); WR25_11960 (Protein kinase domain-containing protein); WR25_21772 (Uncharacterized protein); WR25_04446 (Protein kinase domain-containing protein); WR25_22843 (Uncharacterized protein); WR25_09828 (Uncharacterized protein); WR25_01952 (Uncharacterized protein); WR25_22754 (Uncharacterized protein); WR25_03775 (Uncharacterized protein); WR25_08652 (Uncharacterized protein); WR25_16677 (Protein kinase domain-containing protein); WR25_15220 (Uncharacterized protein); WR25_13255 (Uncharacterized protein); WR25_05487 (GDNF domain-containing protein); WR25_24322 (Uncharacterized protein); WR25_08993 (Uncharacterized protein); WR25_10714 (Protein kinase domain-containing protein); WR25_17620 (GbpA_2 domain-containing protein); WR25_02528 (Uncharacterized protein); WR25_15519 (Uncharacterized protein); WR25_16462 (Uncharacterized protein); WR25_08529 (Uncharacterized protein); WR25_12268 (Uncharacterized protein); WR25_25769 (Uncharacterized protein); WR25_23694 (Uncharacterized protein); WR25_02146 (Uncharacterized protein) -> Transmembrane receptor protein tyrosine kinase activity, and Rhs repeat-associated core
WR25_04102 (Protein kinase domain-containing protein); WR25_13812 (Uncharacterized protein); WR25_24070 (Protein kinase domain-containing protein); WR25_10749 (Protein kinase domain-containing protein); WR25_22406 (Protein kinase domain-containing protein); WR25_18778 (Protein kinase domain-containing protein); WR25_02954 (Protein kinase domain-containing protein); WR25_01681 (Ig-like domain-containing protein); WR25_13033 (Uncharacterized protein); WR25_13348 (Uncharacterized protein); WR25_08904 (Uncharacterized protein); WR25_08905 (Uncharacterized protein); WR25_18098 (Uncharacterized protein); WR25_16246 (Uncharacterized protein); WR25_00364 (Uncharacterized protein); WR25_12605 (Uncharacterized protein); WR25_20241 (Uncharacterized protein); WR25_09440 (Uncharacterized protein); WR25_21580 (Uncharacterized protein); WR25_01552 (Protein kinase domain-containing protein); WR25_23504 (Uncharacterized protein); WR25_19395 (Uncharacterized protein); WR25_26636 (Protein kinase domain-containing protein); WR25_05967 (Uncharacterized protein); WR25_04019 (Uncharacterized protein); WR25_01228 (Protein kinase domain-containing protein); WR25_04755 (Protein kinase domain-containing protein); WR25_22896 (TyrKc domain-containing protein); WR25_22899 (Protein kinase domain-containing protein); WR25_04125 (Protein kinase domain-containing protein); WR25_16368 (Protein kinase domain-containing protein); WR25_21772 (Uncharacterized protein); WR25_22843 (Uncharacterized protein); WR25_09828 (Uncharacterized protein); WR25_01952 (Uncharacterized protein); WR25_22754 (Uncharacterized protein); WR25_08652 (Uncharacterized protein); WR25_16677 (Protein kinase domain-containing protein); WR25_15220 (Uncharacterized protein); WR25_13255 (Uncharacterized protein); WR25_05487 (GDNF domain-containing protein); WR25_24322 (Uncharacterized protein); WR25_08993 (Uncharacterized protein); WR25_10714 (Protein kinase domain-containing protein); WR25_02528 (Uncharacterized protein); WR25_15519 (Uncharacterized protein); WR25_16462 (Uncharacterized protein); WR25_08529 (Uncharacterized protein); WR25_12268 (Uncharacterized protein); WR25_25769 (Uncharacterized protein); WR25_23694 (Uncharacterized protein); WR25_02146 (Uncharacterized protein) -> Rhs repeat-associated core, and Transmembrane receptor protein tyrosine kinase activity
WR25_04102 (Protein kinase domain-containing protein); WR25_13812 (Uncharacterized protein); WR25_24070 (Protein kinase domain-containing protein); WR25_22406 (Protein kinase domain-containing protein); WR25_18778 (Protein kinase domain-containing protein); WR25_02954 (Protein kinase domain-containing protein); WR25_01681 (Ig-like domain-containing protein); WR25_13033 (Uncharacterized protein); WR25_13348 (Uncharacterized protein); WR25_08904 (Uncharacterized protein); WR25_08905 (Uncharacterized protein); WR25_18098 (Uncharacterized protein); WR25_16246 (Uncharacterized protein); WR25_00364 (Uncharacterized protein); WR25_09440 (Uncharacterized protein); WR25_01552 (Protein kinase domain-containing protein); WR25_23504 (Uncharacterized protein); WR25_19395 (Uncharacterized protein); WR25_26636 (Protein kinase domain-containing protein); WR25_05967 (Uncharacterized protein); WR25_04019 (Uncharacterized protein); WR25_01228 (Protein kinase domain-containing protein); WR25_04755 (Protein kinase domain-containing protein); WR25_22899 (Protein kinase domain-containing protein); WR25_04125 (Protein kinase domain-containing protein); WR25_16368 (Protein kinase domain-containing protein); WR25_21772 (Uncharacterized protein); WR25_22843 (Uncharacterized protein); WR25_09828 (Uncharacterized protein); WR25_01952 (Uncharacterized protein); WR25_22754 (Uncharacterized protein); WR25_08652 (Uncharacterized protein); WR25_13255 (Uncharacterized protein); WR25_05487 (GDNF domain-containing protein); WR25_24322 (Uncharacterized protein); WR25_08993 (Uncharacterized protein); WR25_02528 (Uncharacterized protein); WR25_15519 (Uncharacterized protein); WR25_16462 (Uncharacterized protein); WR25_08529 (Uncharacterized protein); WR25_12268 (Uncharacterized protein); WR25_25769 (Uncharacterized protein); WR25_23694 (Uncharacterized protein); WR25_02146 (Uncharacterized protein) -> Rhs repeat-associated core, and Transmembrane receptor protein tyrosine kinase activity
